Organism: Ceratophyllum demersum
Source: MapMan bin assignment (PLAZA 5.0)

Genes assigned to this bin (3):
- CDE02G4592
- CDE04G2661
- CDE05G0505

MapMan bin: RNA processing > RNA surveillance > mRNA deadenylation-dependent decay > mRNA deadenylation > CCR4-NOT complex > component NOT2
Identifier: 16.4.2.1.2.4
Parent bin: RNA processing > RNA surveillance > mRNA deadenylation-dependent decay > mRNA deadenylation > CCR4-NOT complex
